EMBL GEMs Methylotenera mobilis JLW8: Oxidative Phosphorylation
Organism: Methylotenera mobilis JLW8
14 reactions and 34 genes.
The model file names no subsystems; reactions are grouped by the subsystem or pathway that their identifiers have in BiGG, VMH, KEGG or MetaCyc, so a group may be only a fragment of its pathway.

- ADP [cytosol] + Phosphate [cytosol] + 4 H+ [periplasm] => ATP [cytosol] + 3 H+ [cytosol] + H2O [cytosol]. ATP synthase (four protons for one ATP) (periplasm) (EC 3.6.3.14), encoded by WP_015833265.1 and WP_015833266.1 and WP_015833267.1 and WP_015833268.1 and WP_015833269.1 and WP_015833270.1 and WP_015833271.1 and WP_015833272.1.
- 2-Demethylmenaquinone 8 [cytosol] + 2 H+ [cytosol] + H2 [cytosol] => 2-Demethylmenaquinol 8 [cytosol] + 2 H+ [extracellular space]. Hydrogenase (Demethylmenaquinone-8: 2 protons) (EC 1.18.99.1), no gene assigned.
- L-Lactate + Ubiquinone-8 => Pyruvate + Ubiquinol-8 in the cytosol. L-Lactate dehydrogenase (ubiquinone) (EC 1.1.2.3), encoded by WP_015833033.1.
- L-Lactate + Menaquinone 8 => Menaquinol 8 + Pyruvate in the cytosol. L-Lactate dehydrogenase (menaquinone) (EC 1.1.2.3), encoded by WP_015833033.1.
- H+ + Menaquinone 8 + NADH => Menaquinol 8 + NAD+ in the cytosol. NADH dehydrogenase (menaquinone-8 & 0 protons), encoded by WP_015831689.1.
- H+ + NADH + Ubiquinone-8 => NAD+ + Ubiquinol-8 in the cytosol. NADH dehydrogenase (ubiquinone-8 ), encoded by WP_015832981.1.
- H+ + NADPH + Ubiquinone-8 => NADP+ + Ubiquinol-8 in the cytosol. NADPH Quinone Reductase (Ubiquinone-8), encoded by WP_012777488.1.
- H+ + Menaquinone 8 + NADPH => Menaquinol 8 + NADP+ in the cytosol. NADPH Quinone Reductase (Menaquinone-8), encoded by WP_015831689.1.
- 5 H+ + 3 NADH + Nitrite => 2 H2O + 3 NAD+ + Ammonium in the cytosol. Nitrite Reductase (NADH) (EC 1.7.1.4), encoded by WP_015832588.1 and WP_015832591.1.
- H+ + NADPH + Ubiquinone => NADP+ + Ubiquinol in the cytosol. QRr, encoded by WP_015832043.1.
- Ubiquinone-8 + Succinate => Fumarate + Ubiquinol-8 in the cytosol. Succinate dehydrogenase (irreversible), encoded by WP_015831704.1 and WP_015831705.1 and WP_015831706.1 and WP_015831707.1.
- H+ + NADPH + Oxidized thioredoxin => NADP+ + Reduced thioredoxin in the cytosol. Thioredoxin reductase (NADPH) (EC 1.8.1.9), encoded by WP_015831682.1 or WP_015832378.1 or WP_015833164.1 or (WP_015831682.1 and WP_015832378.1) or (WP_015832378.1 and WP_015832964.1).
- 0.5 O2 + 2 Ferrocytochrome c C42H53FeN8O6S2 => H2O + 2 Ferricytochrome c in the cytosol. CYO1b, encoded by (WP_015831489.1 and WP_015831490.1 and WP_015831491.1 and WP_015831669.1) or (WP_015831498.1 and WP_015831499.1 and WP_015831500.1 and WP_015831501.1).
- 2 H+ [cytosol] + Ubiquinol-8 [cytosol] + 2 Ferricytochrome c [cytosol] => Ubiquinone-8 [cytosol] + 2 H+ [periplasm] + 2 Ferrocytochrome c C42H53FeN8O6S2 [cytosol]. CYO1 KT, encoded by WP_015831279.1 and WP_041928630.1 and WP_041928631.1.